FMN biosynthesis in Celeribacter halophilus

Class: Cofactor biosynthesis. Proteins placed by automatic annotation (unreviewed entries).

Sub-pathway: FMN from riboflavin (ATP route)
Step 1 of 1: riboflavin kinase (EC 2.7.1.26); FAD synthase (EC 2.7.7.2). Genes: SAMN04488138_10646 (A0A1I3S4D1)
  riboflavin + ATP = FMN + ADP + H(+) [RHEA:14357]
  FMN + ATP + H(+) = FAD + diphosphate [RHEA:17237]
